Bacterial chemotaxis - Leifsonia sp. PS1209
KEGG pathway leif02030
Organism: Leifsonia sp. PS1209 (Prokaryotes > Bacteria > Actinomycetota > Leifsonia)
Projected from a reference pathway through KEGG orthologs, so not all of it need apply to this organism.
Only part of this genome's gene assignments is listed here.
Class: Cellular Processes > Cell motility

Chemotaxis is the process by which cells sense chemical gradients in their environment and then move towards more favorable conditions. In chemotaxis, events at the receptors control autophosphorylation of the CheA histidine kinase, and the phosphohistidine is the substrate for the response regulator CheY, which catalyzes the transfer of the phosphoryl group to a conserved aspartate. The resulting CheY-P can interact with the switch mechanism in the motor. This interaction causes a change in behavior, such as in direction or speed of rotation of flagella.

Interactions and regulation (reference wiring, genes placed by orthology)
- D-Ribose activates HF024_16735 [rbsB].

Genes
- fliG (HF024_19300): flagellar motor switch protein FliG [K02410]
- fliN (HF024_19205): flagellar motor switch protein FliN [K02417]
- HF024_16735: substrate-binding domain-containing protein [K10439]
